Fatty acid beta-oxidation in Teichococcus deserti

Class: Lipid metabolism. Proteins placed by automatic annotation (unreviewed entries).

Member: 3-hydroxyacyl-CoA dehydrogenase (EC 1.1.1.35). Genes: BKE38_21545 (A0A1V2GXX3)
  a (3S)-3-hydroxyacyl-CoA + NAD(+) = a 3-oxoacyl-CoA + NADH + H(+) [RHEA:22432]
